Organism: Actinomycetospora succinea. Proteins placed by automatic annotation (unreviewed entries).

Sub-pathway: L-seryl-tRNA(Sec) from L-serine and tRNA(Sec)
Step 1 of 1: serine--tRNA ligase (EC 6.1.1.11). Genes: serS (EV188_103374, A0A4R6VEX4)
  tRNA(Ser) + L-serine + ATP = L-seryl-tRNA(Ser) + AMP + diphosphate + H(+) [RHEA:12292]
  tRNA(Sec) + L-serine + ATP = L-seryl-tRNA(Sec) + AMP + diphosphate + H(+) [RHEA:42580]

Sub-pathway: selenocysteinyl-tRNA(Sec) from L-seryl-tRNA(Sec) (bacterial route)
Step 1 of 1: L-seryl-tRNA(Sec) selenium transferase (EC 2.9.1.1). Genes: selA (EV188_11670, A0A4R6UIZ1)
  L-seryl-tRNA(Sec) + selenophosphate + H(+) = L-selenocysteinyl-tRNA(Sec) + phosphate [RHEA:22728]

Pathway: selenocysteinyl-tRNA(Sec) biosynthesis (aminoacyl-trna biosynthesis) in Actinomycetospora succinea.
